Porphyrin and chlorophyll metabolism in unclassified Prevotellaceae (metagenomic species pangenome msp_0667)
Subsystem of Gut microbiome atlas model msp_0667, a genome-scale metabolic model of unclassified Prevotellaceae (metagenomic species pangenome msp_0667). It holds 27 reactions.
The model file names no subsystems; reactions are grouped by the subsystem or pathway that their identifiers have in BiGG, VMH, KEGG or MetaCyc, so a group may be only a fragment of its pathway.

1. 5-Aminolevulinate hydro-lyase(adding 5-aminolevulinate and, EC 4.2.1.24
   2 5-Aminolevulinate => 2 H2O + H+ + Porphobilinogen  (cytosol)

2. Porphobilinogen ammonia-lyase (polymerizing), EC 2.5.1.61, 4.3.1.8
   H2O + 4 Porphobilinogen => 4 NH3 + Hydroxymethylbilane  (cytosol)

3. Hydroxymethylbilane hydro-lyase(cyclizing), EC 4.2.1.75
   Hydroxymethylbilane <=> H2O + UroporphyrinogenIII  (cytosol)

4. Uroporphyrinogen-III carboxy-lyase, EC 4.1.1.37
   4 H+ + UroporphyrinogenIII <=> 4 CO2 + CoproporphyrinogenIII  (cytosol)

5. coproporphyrinogen-III:S-adenosyl-L-methionine, EC 1.3.99.22
   2 S-Adenosyl-L-methionine + CoproporphyrinogenIII <=> 2 CO2 + 2 L-Methionine + ProtoporphyrinogenIX + 2 5'-Deoxyadenosine  (cytosol)

6. Fe(II):oxygen oxidoreductase, EC 1.16.3.1
   O2 + 4 H+ + 4 Fe2+ => 2 H2O + 4 fe3  (cytosol)

7. Protoporphyrin ferro-lyase, EC 4.99.1.1
   Protoporphyrin + Fe2+ => Heme + 2 H+  (cytosol)

8. (S)-4-Amino-5-oxopentanoate 4,5-aminomutase, EC 5.4.3.8
   5-Aminolevulinate <=> L-Glutamate1-semialdehyde  (cytosol)

9. L-glutamate-semialdehyde: NADP+, EC 1.2.1.70
   NADPH + H+ + L-Glutamyl-tRNA-Glu <=> NADP + L-Glutamate1-semialdehyde + tRNA-Glu  (cytosol)

10. L-Glutamate:tRNA(Glu) ligase (AMP-forming), EC 6.1.1.17, 6.1.1.24
   ATP + L-Glutamate + H+ + tRNA-Glu => PPi + AMP + L-Glutamyl-tRNA-Glu  (cytosol)

11. Nicotinate-nucleotide:dimethylbenzimidazole, EC 2.4.2.21
   Nicotinate ribonucleotide + Dimethylbenzimidazole <=> H+ + Niacin + alpha-Ribazole 5'-phosphate  (cytosol)

12. alpha-ribazole 5-phosphate phosphatase, EC 3.1.3.73
   H2O + alpha-Ribazole 5'-phosphate => Phosphate + H+ + alpha-Ribazole  (cytosol)

13. Uroporphyrinogen I carboxy-lyase, EC 4.1.1.37
   4 H+ + UroporphyrinogenI <=> 4 CO2 + CoproporphyrinogenI  (cytosol)

14. Adenosyl cobinamide kinase, EC 2.7.1.156
   ADP + H+ + Adenosyl cobinamide phosphate => ATP + Adenosyl cobinamide  (cytosol)

15. ATP:cobinamide Cobeta-adenosyltransferase, EC 2.5.1.17
   Triphosphate + Adenosyl cobinamide => ATP + Cobinamide  (cytosol)

16. Adenosyl cobinamide phosphate guanyltransferase, EC 2.7.7.62
   GTP + H+ + Adenosyl cobinamide phosphate <=> PPi + Adenosylcobinamide-GDP  (cytosol)

17. adenosylcobyric acid synthase (glutamine-hydrolysing), EC 6.3.5.10
   4 H2O + 4 ATP + 4 L-Glutamine + Adenosyl cobyrinate diamide <=> 4 ADP + 4 Phosphate + 4 L-Glutamate + 4 H+ + Adenosylcobyric acid  (cytosol)

18. L-threonine-O-3-phosphate carboxy-lyase, EC 4.1.1.81
   H+ + L-Threonine phosphate => CO2 + (R)-1-Aminopropan-2-yl phosphate  (cytosol)

19. rxn04413, EC 2.7.1.156
   GDP + H+ + Adenosyl cobinamide phosphate => GTP + Adenosyl cobinamide  (cytosol)

20. rxn07586, EC 3.7.1.12
   H+ + Acetaldehyde + Cobalt-precorrin 5B => H2O + Cobalt-precorrin 5  (cytosol)

21. cob(I)alamin adenosyltransferase, EC 2.5.1.17
   ATP + Cbl <=> Calomide + Triphosphate  (cytosol)

22. ATP:cob(I)yrinic acid-a,c-diamide Cobeta-adenosyltransferase, EC 2.5.1.17
   Triphosphate + Adenosyl cobyrinate diamide => ATP + Cob(I)yrinate diamide  (cytosol)

23. S-Adenosyl-L-methionine:precorrin-4 C20-methyltransferase, EC 2.1.1.130
   S-Adenosyl-L-methionine + H+ + Precorrin 2 <=> S-Adenosyl-homocysteine + Precorrin 3A  (cytosol)

24. S-Adenosyl-L-methionine:precorrin-3B C17-methyltransferase, EC 2.1.1.131
   S-Adenosyl-L-methionine + Precorrin 3B <=> S-Adenosyl-homocysteine + 2 H+ + Precorrin 4  (cytosol)

25. precorrin-3B C17-methyltransferase, EC 2.1.1.131
   S-Adenosyl-L-methionine + Cobalt-precorrin 3 <=> S-Adenosyl-homocysteine + H+ + Cobalt-precorrin 4  (cytosol)

26. rxn07589, EC 2.1.1.196
   CO2 + S-Adenosyl-homocysteine + Cobalt-precorrin 8 => S-Adenosyl-L-methionine + Cobalt-precorrin 7  (cytosol)

27. S-adenosyl-L-methionine:cobalt-factor-II C20-methyltransferase, EC 2.1.1.151
   S-Adenosyl-L-methionine + Cobalt-precorrin 2 <=> S-Adenosyl-homocysteine + Cobalt-factor III  (cytosol)